Styrene degradation - Caldinitratiruptor microaerophilus
KEGG pathway cmic00643
Organism: Caldinitratiruptor microaerophilus (Prokaryotes > Bacteria > Clostridia > Caldinitratiruptor)
The steps and any description are KEGG's general ones. This genome's genes are matched to them by orthology.
Class: Metabolism > Xenobiotics biodegradation and metabolism

[Reactions]
- Acrylic acid => Propenoyl-CoA. Acetyl-CoA + Acrylic acid <=> Acetate + Propenoyl-CoA (R05509, EC 2.8.3.12). Catalysed by glutaconate CoA-transferase, subunit A: caldi_26930; glutaconate CoA-transferase, subunit B: gctB (caldi_26940).
- Acrylamide => Acrylic acid. Acrylic acid + Ammonia <=> Acrylamide + H2O (R05551, EC 3.5.1.4). Catalysed by amidase: caldi_02900, amiE (caldi_09790).
- 3-Vinylcatechol => 2-Hydroxy-6-oxoocta-2,4,7-trienoate. 3-Vinylcatechol + Oxygen <=> 2-Hydroxy-6-oxoocta-2,4,7-trienoate (R05404, EC 1.13.11.2). Catalysed by catechol 2,3-dioxygenase: caldi_34800.
- 2-Phenylacetamide => Phenylacetic acid. 2-Phenylacetamide + H2O <=> Phenylacetic acid + Ammonia (R02540, EC 3.5.1.4). Catalysed by amidase: caldi_02900, amiE.
- Phenylacetonitrile => Phenylacetic acid. Phenylacetonitrile + 2 H2O <=> Phenylacetic acid + Ammonia (R07855, EC 3.5.5.1). Catalysed by nitrilase: caldi_32290.
